Pathway: Sphingolipid metabolism - Solea solea (common sole)
KEGG pathway ssoe00600
Organism: Solea solea (common sole) (Eukaryotes > Animals > Fishes > other Teleostei)
Derived from the reference map by orthology, which does not show that the pathway is active here.
Class: Metabolism > Lipid metabolism

Sphingosine biosynthesis (module M00099, complete in this genome)
Step 1: Palmitoyl-CoA => 3-Dehydrosphinganine. Palmitoyl-CoA + L-Serine <=> 3-Dehydrosphinganine + CoA + CO2 (R01281, EC 2.3.1.50). Catalysed by serine palmitoyltransferase: sptlc2b (131443826), 131445080, sptlc1 (131446030), sptlc3 (131474516).
Step 2: 3-Dehydrosphinganine => Sphinganine. Sphinganine + NADP+ <=> 3-Dehydrosphinganine + NADPH + H+ (R02978, EC 1.1.1.102). Catalysed by 3-dehydrosphinganine reductase: kdsr (131461006).
Step 3: Sphinganine => Dihydroceramide. Acyl-CoA + Sphinganine <=> CoA + Dihydroceramide (R06517, EC 2.3.1.291, 2.3.1.297, 2.3.1.298, 2.3.1.299). Catalysed by sphingoid base N-stearoyltransferase: cers1 (131465334); sphingoid base N-palmitoyltransferase: cers5 (131461394), 131468125, cers6 (131475404); very-long-chain ceramide synthase: cers2a (131447655), 131456514, 131465096, 131471634; very-long-chain ceramide synthase / ultra-long-chain ceramide synthase: cers3a (131459421), cers3b (131470592).
Step 4: Dihydroceramide => N-Acylsphingosine. Dihydroceramide + 2 Ferrocytochrome b5 + Oxygen + 2 H+ <=> N-Acylsphingosine + 2 Ferricytochrome b5 + 2 H2O (R06519, EC 1.14.19.17). Catalysed by sphingolipid 4-desaturase/C4-monooxygenase: degs2 (131445352), degs1 (131473903).
Step 5: N-Acylsphingosine => Sphingosine. N-Acylsphingosine + H2O <=> Fatty acid + Sphingosine (R01494, EC 3.5.1.23). Catalysed by alkaline ceramidase: acer1 (131465800), acer2 (131467328); acid ceramidase: asah1b (131467488); neutral ceramidase: asah2 (131448341).

Lactosylceramide biosynthesis (module M00066, complete in this genome)
Step 1: N-Acylsphingosine => Glucosylceramide. UDP-glucose + N-Acylsphingosine <=> UDP + Glucosylceramide (R01497, EC 2.4.1.80). Catalysed by ceramide glucosyltransferase: ugcg (131446708).
Step 2: Glucosylceramide => Lactosylceramide. Glucosylceramide + UDP-alpha-D-galactose <=> Lactosylceramide + UDP (R03354, EC 2.4.1.274). Catalysed by beta-1,4-galactosyltransferase 6: b4galt6 (131465409); beta-1,4-galactosyltransferase 5: b4galt5 (131468534).

Sphingosine degradation (module M00100, complete in this genome)
Step 1: Sphingosine => Sphingosine 1-phosphate. Sphingosine + ATP <=> Sphingosine 1-phosphate + ADP (R01926, EC 2.7.1.91). Catalysed by sphingosine kinase: 131467436, sphk2 (131471569), 131476011.
Step 2: Sphingosine 1-phosphate => Ethanolamine phosphate. Sphingosine 1-phosphate <=> Ethanolamine phosphate + Hexadecenal (R06516, EC 4.1.2.27). Catalysed by sphinganine-1-phosphate aldolase: sgpl1 (131474069).

Sulfoglycolipids biosynthesis, ceramide/1-alkyl-2-acylglycerol => sulfatide/seminolipid (module M00067, complete in this genome)
Step 1: N-Acylsphingosine => Galactosylceramide. UDP-alpha-D-galactose + N-Acylsphingosine <=> UDP + Galactosylceramide (R01500, EC 2.4.1.47). Catalysed by ceramide galactosyltransferase: ugt8 (131466917).
Step 2: Galactosylceramide => Sulfatide. 3'-Phosphoadenylyl sulfate + Galactosylceramide <=> Adenosine 3',5'-bisphosphate + Sulfatide (R04017, EC 2.8.2.11). Catalysed by galactosylceramide sulfotransferase: gal3st1b (131446352), gal3st1a (131464205), 131467170.
Step 3: New starting compound: 1-Alkyl-2-acylglycerol => Galactosyl-1-alkyl-2-acylglycerol. 1-Alkyl-2-acylglycerol + UDP-alpha-D-galactose <=> Galactosyl-1-alkyl-2-acylglycerol + UDP (R10804, EC 2.4.1.47). Catalysed by ceramide galactosyltransferase: ugt8.
Step 4: Galactosyl-1-alkyl-2-acylglycerol => Seminolipid. 3'-Phosphoadenylyl sulfate + Galactosyl-1-alkyl-2-acylglycerol <=> Adenosine 3',5'-bisphosphate + Seminolipid (R10805, EC 2.8.2.11). Catalysed by galactosylceramide sulfotransferase: gal3st1b, gal3st1a, 131467170.

Further reactions
Dihydroceramide => Sphinganine. Dihydroceramide + H2O <=> Fatty acid + Sphinganine (R06518, EC 3.5.1.23). Catalysed by dihydroceramidase: acer3 (131458434); acid ceramidase: asah1b; neutral ceramidase: asah2.
Sphinganine => Sphinganine 1-phosphate. ATP + Sphinganine <=> ADP + Sphinganine 1-phosphate (R02976, EC 2.7.1.91). Catalysed by sphingosine kinase: 131467436, sphk2, 131476011.
Sphinganine 1-phosphate => Ethanolamine phosphate. Sphinganine 1-phosphate <=> Ethanolamine phosphate + Hexadecanal (R02464, EC 4.1.2.27). Catalysed by sphinganine-1-phosphate aldolase: sgpl1.
Sphinganine 1-phosphate => Sphinganine. Sphinganine 1-phosphate + H2O <=> Sphinganine + Orthophosphate (R06520, EC 3.1.3.4). Catalysed by phospholipid phosphatase: 131444792, plpp1a (131445832), 131459944, 131464544, plpp3 (131465104), plpp2b (131465957), 131466511, ppap2d (131475569); sphingosine-1-phosphate phosphatase 1: 131444107, sgpp1b (131444837); sphingosine-1-phosphate phosphotase 2: sgpp2 (131462574).
Phytoceramide => Phytosphingosine. Phytoceramide + H2O <=> Fatty acid + Phytosphingosine (R06528, EC 3.5.1.23). Catalysed by acid ceramidase: asah1b; neutral ceramidase: asah2.
N-Acylsphingosine => Ceramide 1-phosphate. ATP + N-Acylsphingosine <=> ADP + Ceramide 1-phosphate (R01495, EC 2.7.1.138). Catalysed by ceramide kinase: cerk (131456101), zgc:158263 (131468252), 131470085.
Ceramide 1-phosphate => N-Acylsphingosine. Ceramide 1-phosphate + H2O <=> N-Acylsphingosine + Orthophosphate (R06522, EC 3.1.3.4). Catalysed by phospholipid phosphatase: 131444792, plpp1a, 131459944, 131464544, plpp3, plpp2b, 131466511, ppap2d; sphingosine-1-phosphate phosphatase 1: 131444107, sgpp1b; sphingosine-1-phosphate phosphotase 2: sgpp2.
Galactosylceramide => N-Acylsphingosine. Galactosylceramide + H2O <=> D-Galactose + N-Acylsphingosine (R03617, EC 3.2.1.46). Catalysed by galactosylceramidase: galcb (131444648).
Sphingomyelin => N-Acylsphingosine. Sphingomyelin + H2O <=> N-Acylsphingosine + Choline phosphate (R02541, EC 3.1.4.12). Catalysed by sphingomyelin phosphodiesterase: smpd1 (131458700); sphingomyelin phosphodiesterase 2: smpd2b (131460247); sphingomyelin phosphodiesterase 3: smpd3 (131469475), smpd5 (131471993); sphingomyelin phosphodiesterase 4: smpd4 (131460691); ectonucleotide pyrophosphatase/phosphodiesterase family member 7: 131448626, zgc:153896 (131471659), 131474971.
N-Acylsphingosine <=> Sphingomyelin. N-Acylsphingosine + Phosphatidylcholine <=> Sphingomyelin + 1,2-Diacyl-sn-glycerol (R08969, EC 2.7.8.27). Catalysed by sphingomyelin synthase / ceramide phosphoethanolamine synthase / phosphatidylethanolamine phospholipase C: sgms2b (131456358), sgms2a (131466849), sgms1a (131474252).
N-Acylsphingosine => Ceramide phosphoethanolamine. Phosphatidylethanolamine + N-Acylsphingosine <=> Ceramide phosphoethanolamine + 1,2-Diacyl-sn-glycerol (R13541, EC 2.7.8.48). Catalysed by sphingomyelin synthase / ceramide phosphoethanolamine synthase / phosphatidylethanolamine phospholipase C: sgms2b, sgms2a, sgms1a; ceramide phosphoethanolamine synthase / phosphatidylethanolamine phospholipase C: 131448449, 131473830.
Digalactosylceramide => Galactosylceramide. Digalactosylceramide + H2O <=> Galactosylceramide + D-Galactose (R04019, EC 3.2.1.22). Catalysed by alpha-galactosidase: gla (131472586).
Sulfatide => Galactosylceramide. Sulfatide + H2O <=> Galactosylceramide + Sulfate (R04856, EC 3.1.6.8). Catalysed by arylsulfatase A: 131470262, 131470263.
Digalactosylceramide => Digalactosylceramide sulfate. 3'-Phosphoadenylyl sulfate + Digalactosylceramide <=> Adenosine 3',5'-bisphosphate + Digalactosylceramide sulfate (R05105, EC 2.8.2.11). Catalysed by galactosylceramide sulfotransferase: gal3st1b, gal3st1a, 131467170.
Sphingosine => N-Acylsphingosine. Acyl-CoA + Sphingosine <=> CoA + N-Acylsphingosine (R01496, EC 2.3.1.291, 2.3.1.297, 2.3.1.298, 2.3.1.299). Catalysed by sphingoid base N-stearoyltransferase: cers1; sphingoid base N-palmitoyltransferase: cers5, 131468125, cers6; very-long-chain ceramide synthase: cers2a, 131456514, 131465096, 131471634; very-long-chain ceramide synthase / ultra-long-chain ceramide synthase: cers3a, cers3b.
Sphingosine => Psychosine. UDP-alpha-D-galactose + Sphingosine <=> UDP + Psychosine (R01928, EC 2.4.1.47). Catalysed by ceramide galactosyltransferase: ugt8.
Psychosine => Sphingosine. Psychosine + H2O <=> D-Galactose + Sphingosine (R13179, EC 3.2.1.46). Catalysed by galactosylceramidase: galcb.
Glucosylceramide => N-Acylsphingosine. Glucosylceramide + H2O <=> D-Glucose + N-Acylsphingosine (R01498, EC 3.2.1.45). Catalysed by glucosylceramidase: gba1 (131471932); non-lysosomal glucosylceramidase: gba2 (131456443).
Lactosylceramide => Glucosylceramide. Lactosylceramide + H2O <=> Glucosylceramide + D-Galactose (R03355, EC 3.2.1.23). Catalysed by beta-galactosidase: 131466847, 131466854.
Lactosylceramide => Lactosylceramide sulfate. 3'-Phosphoadenylyl sulfate + Lactosylceramide <=> Adenosine 3',5'-bisphosphate + Lactosylceramide sulfate (R12960, EC 2.8.2.11). Catalysed by galactosylceramide sulfotransferase: gal3st1b, gal3st1a, 131467170.
Lactosylceramide sulfate => Lactosylceramide. Lactosylceramide sulfate + H2O <=> Lactosylceramide + Sulfate (R12961, EC 3.1.6.8). Catalysed by arylsulfatase A: 131470262, 131470263.
Lactosylceramide sulfate => Gangliotriaosylceramide-II3 sulfate. UDP-N-acetyl-D-galactosamine + Lactosylceramide sulfate <=> UDP + Gangliotriaosylceramide-II3 sulfate (R12962, EC 2.4.1.92). Catalysed by (N-Acetylneuraminyl)-galactosylglucosylceramide N-acetylgalactosaminyltransferase: b4galnt1b (131461273), b4galnt1a (131469189).
Gangliotriaosylceramide-II3 sulfate => Lactosylceramide sulfate. Gangliotriaosylceramide-II3 sulfate + H2O <=> Lactosylceramide sulfate + N-Acetyl-D-galactosamine (R12963, EC 3.2.1.52). Catalysed by hexosaminidase: hexb (131446078).
Sphingosine 1-phosphate => Sphingosine. Sphingosine 1-phosphate + H2O <=> Sphingosine + Orthophosphate (R06521, EC 3.1.3.4). Catalysed by phospholipid phosphatase: 131444792, plpp1a, 131459944, 131464544, plpp3, plpp2b, 131466511, ppap2d; sphingosine-1-phosphate phosphatase 1: 131444107, sgpp1b; sphingosine-1-phosphate phosphotase 2: sgpp2.
GM4 => Galactosylceramide. Galactosylceramide + N-Acetylneuraminate <=> GM4 + H2O (R04018, EC 3.2.1.18). Catalysed by sialidase-1: neu1 (131447960); sialidase-2/3/4: 131458731, neu4 (131462885).
Globoside => alpha-D-Galactosyl-(1->4)-beta-D-galactosyl-(1->4)-beta-D-glucosyl-(1<->1)-ceramide. alpha-D-Galactosyl-(1->4)-beta-D-galactosyl-(1->4)-beta-D-glucosyl-(1<->1)-ceramide + N-Acetyl-D-galactosamine <=> Globoside + H2O (R04184, EC 3.2.1.52). Catalysed by hexosaminidase: hexb.
alpha-D-Galactosyl-(1->4)-beta-D-galactosyl-(1->4)-beta-D-glucosyl-(1<->1)-ceramide => Lactosylceramide. alpha-D-Galactosyl-(1->4)-beta-D-galactosyl-(1->4)-beta-D-glucosyl-(1<->1)-ceramide + H2O <=> D-Galactose + Lactosylceramide (R03618, EC 3.2.1.22). Catalysed by alpha-galactosidase: gla.
D-Galactosyl-N-acetyl-D-galactosaminyl-(N-acetylneuraminyl)-D-galactosyl-D-glucosylceramide => N-Acetyl-D-galactosaminyl-(N-acetylneuraminyl)-D-galactosyl-D-glucosylceramide. D-Galactosyl-N-acetyl-D-galactosaminyl-(N-acetylneuraminyl)-D-galactosyl-D-glucosylceramide + H2O <=> N-Acetyl-D-galactosaminyl-(N-acetylneuraminyl)-D-galactosyl-D-glucosylceramide + D-Galactose (R04633, EC 3.2.1.23). Catalysed by beta-galactosidase: 131466847, 131466854.
N-Acetyl-D-galactosaminyl-(N-acetylneuraminyl)-D-galactosyl-D-glucosylceramide => GM3. N-Acetyl-D-galactosaminyl-(N-acetylneuraminyl)-D-galactosyl-D-glucosylceramide + H2O <=> GM3 + N-Acetyl-D-galactosamine (R04586, EC 3.2.1.52). Catalysed by hexosaminidase: hexb.
GM3 => Lactosylceramide. Lactosylceramide + N-Acetylneuraminate <=> GM3 + H2O (R03491, EC 3.2.1.18). Catalysed by sialidase-1: neu1; sialidase-2/3/4: 131458731, neu4.
GA1 => GA2. GA1 + H2O <=> GA2 + D-Galactose (R05112, EC 3.2.1.23). Catalysed by beta-galactosidase: 131466847, 131466854.
GA2 => Lactosylceramide. GA2 + H2O <=> Lactosylceramide + N-Acetyl-D-galactosamine (R03492, EC 3.2.1.52). Catalysed by hexosaminidase: hexb.
D-Glucosylsphingosine => Sphingosine. D-Glucosylsphingosine + H2O <=> D-Glucose + Sphingosine (R13178, EC 3.2.1.45). Catalysed by glucosylceramidase: gba1; non-lysosomal glucosylceramidase: gba2.

Other genes on the map
sftpba (131446047): prosaposin isoform X1 [K12382]
sftpbb (131464300): (RefSeq) surfactant protein Bb [K12382]
psap (131474060): (RefSeq) prosaposin [K12382]
131469519: ganglioside GM2 activator-like [K12383]

Modules complete in this genome
Lactosylceramide biosynthesis (M00066)
Sphingosine biosynthesis (M00099)
Sphingosine degradation (M00100)
Sulfoglycolipids biosynthesis, ceramide/1-alkyl-2-acylglycerol => sulfatide/seminolipid (M00067)
Ceramide biosynthesis (M00094)
